L-kynurenine degradation in Rosellinia necatrix

Class: Amino-acid degradation. Proteins placed by automatic annotation (unreviewed entries).

Sub-pathway: L-alanine and anthranilate from L-kynurenine
Step 1 of 1: kynureninase (EC 3.7.1.3). Genes: BNA5 (A0A1W2THV6)
  L-kynurenine + H2O = anthranilate + L-alanine + H(+) [RHEA:16813]
  3-hydroxy-L-kynurenine + H2O = 3-hydroxyanthranilate + L-alanine + H(+) [RHEA:25143]
